Organism: Paenarthrobacter nitroguajacolicus. Proteins placed by automatic annotation (unreviewed entries).

Member: D-glycero-beta-D-manno-heptose 1-phosphate adenylyltransferase (EC 2.7.7.70). Genes: rfaE2 (FQP90_21730, A0A558GN07)
  D-glycero-beta-D-manno-heptose 1-phosphate + ATP + H(+) = ADP-D-glycero-beta-D-manno-heptose + diphosphate [RHEA:27465]

Pathway: LPS core biosynthesis (bacterial outer membrane biogenesis) in Paenarthrobacter nitroguajacolicus.
